MapMan bin: Carbohydrate metabolism > plastidial glycolysis > enolase
Species: Cucumis sativus
Database: MapMan bin assignment (MapMan store resource 536)
Identifier: 3.12.7
Parent bin: Carbohydrate metabolism > plastidial glycolysis

Genes assigned to this bin (1):
- csav3_1g003090
